MapMan bin: RNA processing > RNA surveillance > mRNA deadenylation-dependent decay > mRNA deadenylation > poly(A)-specific ribonuclease (PARN)
Species: Eragrostis curvula
Database: MapMan bin assignment (PLAZA 5.0)
Identifier: 16.4.2.1.1
Parent bin: RNA processing > RNA surveillance > mRNA deadenylation-dependent decay > mRNA deadenylation

Genes assigned to this bin (1):
- EJB05_37556
